Pathway: Basal transcription factors - Halopiger xanaduensis
KEGG pathway hxa03022
Organism: Halopiger xanaduensis (Prokaryotes > Archaea > Methanobacteriota > Halopiger)
The steps and any description are KEGG's general ones. This genome's genes are matched to them by orthology.
Class: Genetic Information Processing > Transcription

[Genes]
* Halxa_0051: Transcription factor TFIIB cyclin-related protein [K03124]
* Halxa_0788: Transcription initiation factor IIB [K03124]
* Halxa_1610: Transcription factor TFIIB cyclin-related protein [K03124]
* Halxa_2123: Transcription initiation factor IIB [K03124]
* Halxa_2743: Transcription initiation factor IIB [K03124]
* Halxa_3067: Transcription initiation factor IIB [K03124]
* Halxa_3284: Transcription initiation factor IIB [K03124]
* Halxa_3505: Transcription initiation factor IIB [K03124]
* Halxa_4005: Transcription initiation factor IIB [K03124]
* Halxa_1253: TATA-box binding family protein [K03120]
* Halxa_2548: Transcription factor E [K03136]
* Halxa_3070: type III restriction protein res subunit [K10843; EC 5.6.2.4]
* Halxa_1367: DEAD_2 domain protein [K10844; EC 5.6.2.3]
* Halxa_1409: helicase c2 [K10844; EC 5.6.2.3]
